# Scf00845.g22204 targets (part 1 of 2)

Organism: Utricularia gibba
Source: PlantRegMap
Method: promoter scan with the factor's binding motif, no further support

Genes with the motif in their promoter (2574):
ctg09981.g26589, ctg09981.g26590, ctg10345.g26620, ctg10527.g26636, ctg10527.g26637, ctg10711.g26666, ctg10819.g26675, ctg10860.g26684, ctg10867.g26685, ctg10905.g26689, ctg11009.g26698, ctg11188.g26709, ctg11214.g26714, ctg12030.g26793, ctg12167.g26809, ctg12633.g26849, ctg12732.g26863, ctg12932.g26880, ctg13083.g26890, ctg13181.g26904, ctg13234.g26909, ctg13622.g26941, ctg13755.g26950, ctg13755.g26951, ctg13775.g26953,
ctg14187.g26986, ctg14285.g26992, ctg14286.g26993, ctg14286.g26994, ctg14747.g27023, ctg14824.g27032, ctg15220.g27058, ctg15478.g27076, ctg15478.g27077, ctg15649.g27082, ctg15689.g27085, ctg16663.g27144, ctg16790.g27149, ctg16856.g27157, ctg17032.g27164, ctg17109.g27172, ctg17216.g27178, ctg17559.g27197, ctg17655.g27204, ctg17735.g27218, ctg17945.g27239, ctg17945.g27240, ctg17984.g27243, ctg18208.g27255, ctg18280.g27259,
ctg18435.g27267, ctg18659.g27285, ctg18691.g27287, ctg18802.g27297, ctg19202.g27318, ctg19455.g27336, ctg19600.g27341, ctg19879.g27363, ctg20407.g27389, ctg20407.g27390, ctg20801.g27408, ctg21361.g27433, ctg21495.g27437, ctg22706.g27487, ctg23920.g27534, ctg24789.g27575, ctg25138.g27599, ctg25606.g27620, ctg25837.g27626, ctg25910.g27630, ctg26371.g27641, ctg26414.g27643, ctg27219.g27665, ctg27219.g27666, ctg27312.g27670,
ctg27422.g27676, ctg27787.g27688, ctg28602.g27721, ctg29223.g27742, ctg29302.g27744, ctg29641.g27760, ctg29989.g27772, ctg30446.g27783, ctg30881.g27799, ctg31237.g27814, ctg31646.g27820, ctg31661.g27821, ctg31661.g27822, ctg31690.g27824, ctg32853.g27863, ctg33644.g27895, ctg34535.g27925, ctg35212.g27946, ctg35634.g27962, ctg37053.g28007, ctg37279.g28013, ctg37411.g28015, ctg37603.g28018, ctg37638.g28020, ctg37949.g28026,
ctg38681.g28043, ctg38811.g28048, ctg41068.g28110, ctg41382.g28116, ctg42599.g28143, ctg43167.g28153, ctg44746.g28183, ctg46129.g28206, ctg47118.g28224, ctg48007.g28246, ctg48475.g28260, ctg49321.g28278, ctg49714.g28282, ctg52580.g28331, ctg53402.g28350, ctg54494.g28371, ctg57901.g28425, ctg58748.g28433, ctg59875.g28450, ctg61933.g28480, Scf00001.g107, Scf00001.g135, Scf00001.g142, Scf00001.g15, Scf00001.g168,
Scf00001.g175, Scf00001.g198, Scf00001.g208, Scf00001.g237, Scf00001.g250, Scf00001.g251, Scf00001.g274, Scf00001.g280, Scf00001.g286, Scf00001.g287, Scf00001.g301, Scf00001.g304, Scf00001.g340, Scf00001.g341, Scf00001.g342, Scf00001.g360, Scf00001.g361, Scf00001.g362, Scf00001.g363, Scf00001.g373, Scf00001.g395, Scf00001.g397, Scf00001.g4, Scf00001.g44, Scf00001.g46,
Scf00001.g51, Scf00001.g54, Scf00001.g56, Scf00001.g57, Scf00001.g58, Scf00001.g59, Scf00001.g89, Scf00002.g409, Scf00002.g415, Scf00002.g435, Scf00002.g440, Scf00002.g485, Scf00002.g488, Scf00002.g503, Scf00002.g514, Scf00002.g517, Scf00002.g527, Scf00002.g545, Scf00002.g568, Scf00002.g572, Scf00002.g573, Scf00003.g586, Scf00003.g587, Scf00003.g623, Scf00003.g628,
Scf00003.g654, Scf00003.g662, Scf00003.g668, Scf00003.g678, Scf00003.g682, Scf00003.g690, Scf00003.g698, Scf00003.g706, Scf00003.g712, Scf00003.g716, Scf00003.g728, Scf00003.g739, Scf00004.g750, Scf00004.g763, Scf00004.g779, Scf00004.g784, Scf00004.g795, Scf00004.g803, Scf00004.g829, Scf00004.g830, Scf00004.g832, Scf00004.g841, Scf00004.g842, Scf00004.g853, Scf00004.g883,
Scf00004.g885, Scf00004.g886, Scf00004.g889, Scf00004.g899, Scf00004.g907, Scf00005.g1000, Scf00005.g1003, Scf00005.g1005, Scf00005.g1014, Scf00005.g1015, Scf00005.g1021, Scf00005.g1028, Scf00005.g1057, Scf00005.g1060, Scf00005.g1061, Scf00005.g926, Scf00005.g974, Scf00005.g975, Scf00005.g976, Scf00005.g982, Scf00005.g996, Scf00006.g1069, Scf00006.g1078, Scf00006.g1081, Scf00006.g1090,
Scf00006.g1095, Scf00006.g1099, Scf00006.g1100, Scf00006.g1102, Scf00006.g1103, Scf00006.g1109, Scf00006.g1110, Scf00006.g1118, Scf00006.g1126, Scf00006.g1131, Scf00006.g1132, Scf00006.g1136, Scf00006.g1154, Scf00006.g1162, Scf00006.g1164, Scf00006.g1170, Scf00007.g1245, Scf00007.g1253, Scf00007.g1262, Scf00007.g1277, Scf00007.g1280, Scf00007.g1282, Scf00007.g1313, Scf00007.g1314, Scf00007.g1325,
Scf00007.g1328, Scf00007.g1329, Scf00007.g1330, Scf00008.g1348, Scf00008.g1349, Scf00008.g1352, Scf00008.g1369, Scf00008.g1377, Scf00008.g1380, Scf00008.g1388, Scf00008.g1396, Scf00008.g1400, Scf00008.g1408, Scf00008.g1413, Scf00008.g1433, Scf00008.g1439, Scf00008.g1450, Scf00008.g1472, Scf00009.g1475, Scf00009.g1515, Scf00009.g1533, Scf00009.g1548, Scf00009.g1564, Scf00009.g1570, Scf00010.g1612,
Scf00010.g1621, Scf00010.g1622, Scf00010.g1623, Scf00010.g1641, Scf00010.g1654, Scf00010.g1658, Scf00010.g1665, Scf00010.g1673, Scf00010.g1674, Scf00010.g1683, Scf00010.g1693, Scf00010.g1694, Scf00010.g1696, Scf00010.g1703, Scf00010.g1705, Scf00010.g1707, Scf00011.g1720, Scf00011.g1722, Scf00011.g1725, Scf00011.g1726, Scf00011.g1747, Scf00011.g1781, Scf00011.g1797, Scf00011.g1804, Scf00011.g1813,
Scf00011.g1814, Scf00011.g1817, Scf00011.g1820, Scf00012.g1823, Scf00012.g1826, Scf00012.g1832, Scf00012.g1835, Scf00012.g1837, Scf00012.g1844, Scf00012.g1896, Scf00012.g1897, Scf00012.g1900, Scf00012.g1902, Scf00012.g1905, Scf00012.g1927, Scf00013.g1967, Scf00013.g2006, Scf00013.g2012, Scf00013.g2013, Scf00013.g2014, Scf00013.g2015, Scf00013.g2018, Scf00013.g2024, Scf00013.g2025, Scf00013.g2026,
Scf00013.g2032, Scf00013.g2033, Scf00013.g2034, Scf00013.g2037, Scf00013.g2046, Scf00013.g2047, Scf00013.g2051, Scf00013.g2052, Scf00013.g2057, Scf00013.g2058, Scf00014.g2065, Scf00014.g2088, Scf00014.g2090, Scf00014.g2104, Scf00014.g2130, Scf00014.g2133, Scf00014.g2134, Scf00014.g2149, Scf00015.g2162, Scf00015.g2164, Scf00015.g2165, Scf00015.g2172, Scf00015.g2174, Scf00015.g2175, Scf00015.g2179,
Scf00015.g2183, Scf00015.g2188, Scf00015.g2193, Scf00015.g2195, Scf00015.g2202, Scf00015.g2236, Scf00015.g2241, Scf00015.g2245, Scf00016.g2288, Scf00016.g2315, Scf00016.g2347, Scf00016.g2348, Scf00016.g2355, Scf00016.g2383, Scf00016.g2388, Scf00016.g2392, Scf00017.g2404, Scf00017.g2406, Scf00017.g2412, Scf00017.g2417, Scf00017.g2432, Scf00017.g2433, Scf00017.g2436, Scf00017.g2442, Scf00017.g2446,
Scf00017.g2453, Scf00017.g2457, Scf00017.g2471, Scf00017.g2474, Scf00017.g2475, Scf00017.g2484, Scf00017.g2486, Scf00017.g2487, Scf00017.g2503, Scf00017.g2505, Scf00017.g2506, Scf00018.g2518, Scf00018.g2523, Scf00018.g2528, Scf00018.g2560, Scf00018.g2566, Scf00018.g2567, Scf00018.g2571, Scf00018.g2578, Scf00018.g2584, Scf00018.g2586, Scf00018.g2587, Scf00018.g2590, Scf00018.g2594, Scf00018.g2615,
Scf00018.g2627, Scf00018.g2628, Scf00018.g2641, Scf00019.g2647, Scf00019.g2670, Scf00019.g2671, Scf00019.g2683, Scf00019.g2684, Scf00019.g2690, Scf00019.g2718, Scf00019.g2734, Scf00019.g2735, Scf00019.g2739, Scf00019.g2740, Scf00020.g2754, Scf00020.g2760, Scf00020.g2764, Scf00020.g2767, Scf00020.g2769, Scf00020.g2783, Scf00020.g2784, Scf00020.g2789, Scf00020.g2793, Scf00020.g2796, Scf00020.g2802,
Scf00020.g2815, Scf00020.g2818, Scf00020.g2819, Scf00020.g2831, Scf00020.g2833, Scf00020.g2838, Scf00020.g2839, Scf00020.g2842, Scf00021.g2861, Scf00021.g2874, Scf00021.g2875, Scf00021.g2877, Scf00021.g2884, Scf00021.g2895, Scf00021.g2897, Scf00021.g2902, Scf00021.g2911, Scf00021.g2912, Scf00021.g2916, Scf00021.g2921, Scf00021.g2932, Scf00021.g2936, Scf00021.g2940, Scf00021.g2948, Scf00021.g2950,
Scf00021.g2958, Scf00021.g2963, Scf00021.g2964, Scf00022.g3007, Scf00022.g3032, Scf00022.g3046, Scf00022.g3066, Scf00022.g3070, Scf00023.g3086, Scf00023.g3125, Scf00023.g3132, Scf00023.g3138, Scf00023.g3147, Scf00023.g3165, Scf00024.g3181, Scf00024.g3183, Scf00024.g3185, Scf00024.g3187, Scf00024.g3226, Scf00024.g3233, Scf00024.g3242, Scf00025.g3250, Scf00025.g3251, Scf00025.g3258, Scf00025.g3287,
Scf00025.g3289, Scf00025.g3292, Scf00025.g3317, Scf00025.g3320, Scf00025.g3322, Scf00025.g3329, Scf00025.g3332, Scf00026.g3344, Scf00026.g3386, Scf00026.g3387, Scf00026.g3397, Scf00026.g3398, Scf00026.g3408, Scf00026.g3415, Scf00026.g3420, Scf00027.g3445, Scf00027.g3464, Scf00027.g3474, Scf00027.g3475, Scf00027.g3476, Scf00027.g3487, Scf00027.g3499, Scf00027.g3509, Scf00027.g3510, Scf00028.g3534,
Scf00028.g3535, Scf00028.g3539, Scf00028.g3541, Scf00028.g3542, Scf00028.g3543, Scf00028.g3546, Scf00028.g3547, Scf00028.g3564, Scf00028.g3565, Scf00028.g3567, Scf00028.g3593, Scf00028.g3594, Scf00028.g3599, Scf00028.g3601, Scf00028.g3618, Scf00028.g3619, Scf00029.g3641, Scf00029.g3642, Scf00029.g3645, Scf00029.g3681, Scf00029.g3683, Scf00029.g3724, Scf00029.g3725, Scf00029.g3729, Scf00029.g3730,
Scf00029.g3739, Scf00029.g3740, Scf00029.g3741, Scf00030.g3764, Scf00030.g3765, Scf00030.g3770, Scf00030.g3773, Scf00030.g3778, Scf00030.g3779, Scf00030.g3785, Scf00030.g3806, Scf00030.g3813, Scf00030.g3820, Scf00030.g3831, Scf00030.g3832, Scf00031.g3848, Scf00031.g3850, Scf00031.g3852, Scf00031.g3863, Scf00031.g3879, Scf00031.g3882, Scf00031.g3883, Scf00031.g3885, Scf00031.g3890, Scf00031.g3897,
Scf00031.g3898, Scf00031.g3906, Scf00031.g3915, Scf00031.g3917, Scf00031.g3918, Scf00031.g3927, Scf00031.g3928, Scf00031.g3929, Scf00032.g3954, Scf00032.g3965, Scf00032.g3975, Scf00032.g3979, Scf00032.g3984, Scf00032.g3993, Scf00032.g3994, Scf00032.g3996, Scf00032.g4008, Scf00032.g4009, Scf00032.g4010, Scf00032.g4016, Scf00033.g4020, Scf00033.g4027, Scf00033.g4030, Scf00033.g4042, Scf00033.g4054,
Scf00033.g4055, Scf00033.g4067, Scf00033.g4068, Scf00033.g4083, Scf00034.g4107, Scf00034.g4109, Scf00034.g4123, Scf00034.g4176, Scf00034.g4185, Scf00035.g4194, Scf00035.g4219, Scf00035.g4220, Scf00035.g4232, Scf00035.g4243, Scf00035.g4247, Scf00035.g4253, Scf00035.g4256, Scf00035.g4259, Scf00035.g4279, Scf00035.g4280, Scf00036.g4287, Scf00036.g4299, Scf00036.g4302, Scf00036.g4303, Scf00036.g4329,
Scf00036.g4330, Scf00036.g4331, Scf00036.g4336, Scf00036.g4337, Scf00036.g4356, Scf00036.g4364, Scf00037.g4373, Scf00037.g4380, Scf00037.g4381, Scf00037.g4383, Scf00037.g4404, Scf00037.g4432, Scf00037.g4438, Scf00038.g4462, Scf00038.g4467, Scf00038.g4478, Scf00038.g4481, Scf00038.g4485, Scf00038.g4488, Scf00038.g4491, Scf00038.g4524, Scf00038.g4525, Scf00038.g4533, Scf00039.g4574, Scf00039.g4578,
Scf00039.g4583, Scf00039.g4585, Scf00039.g4587, Scf00039.g4588, Scf00039.g4589, Scf00039.g4598, Scf00039.g4611, Scf00039.g4612, Scf00040.g4641, Scf00040.g4662, Scf00040.g4664, Scf00040.g4667, Scf00040.g4670, Scf00040.g4675, Scf00040.g4683, Scf00040.g4695, Scf00040.g4698, Scf00041.g4766, Scf00041.g4767, Scf00041.g4776, Scf00041.g4785, Scf00041.g4787, Scf00041.g4795, Scf00042.g4797, Scf00042.g4801,
Scf00042.g4802, Scf00042.g4807, Scf00042.g4811, Scf00042.g4823, Scf00042.g4825, Scf00042.g4832, Scf00042.g4833, Scf00042.g4850, Scf00042.g4866, Scf00042.g4872, Scf00043.g4893, Scf00043.g4901, Scf00043.g4908, Scf00043.g4914, Scf00043.g4927, Scf00043.g4942, Scf00044.g4977, Scf00044.g4981, Scf00044.g4998, Scf00044.g5008, Scf00044.g5012, Scf00044.g5028, Scf00044.g5036, Scf00045.g5059, Scf00045.g5062,
Scf00045.g5064, Scf00045.g5074, Scf00045.g5076, Scf00045.g5094, Scf00045.g5095, Scf00045.g5102, Scf00045.g5103, Scf00045.g5104, Scf00046.g5133, Scf00046.g5134, Scf00046.g5146, Scf00046.g5154, Scf00046.g5156, Scf00046.g5168, Scf00046.g5197, Scf00047.g5211, Scf00047.g5223, Scf00047.g5224, Scf00047.g5225, Scf00047.g5230, Scf00047.g5231, Scf00047.g5236, Scf00047.g5248, Scf00047.g5250, Scf00047.g5256,
Scf00047.g5257, Scf00048.g5288, Scf00048.g5305, Scf00048.g5323, Scf00048.g5328, Scf00048.g5330, Scf00048.g5343, Scf00048.g5346, Scf00049.g5364, Scf00049.g5375, Scf00049.g5397, Scf00049.g5400, Scf00049.g5417, Scf00049.g5421, Scf00049.g5423, Scf00050.g5442, Scf00050.g5465, Scf00050.g5470, Scf00050.g5471, Scf00050.g5474, Scf00050.g5481, Scf00050.g5489, Scf00051.g5507, Scf00051.g5522, Scf00051.g5523,
Scf00051.g5530, Scf00051.g5533, Scf00051.g5538, Scf00051.g5551, Scf00052.g5576, Scf00052.g5583, Scf00052.g5587, Scf00052.g5600, Scf00052.g5602, Scf00052.g5606, Scf00052.g5620, Scf00052.g5628, Scf00052.g5629, Scf00053.g5644, Scf00053.g5647, Scf00053.g5648, Scf00053.g5657, Scf00053.g5658, Scf00053.g5662, Scf00053.g5687, Scf00053.g5688, Scf00053.g5689, Scf00053.g5690, Scf00053.g5705, Scf00053.g5706,
Scf00053.g5715, Scf00054.g5728, Scf00054.g5734, Scf00054.g5750, Scf00054.g5758, Scf00054.g5770, Scf00054.g5787, Scf00054.g5791, Scf00055.g5800, Scf00055.g5817, Scf00055.g5822, Scf00055.g5824, Scf00055.g5834, Scf00055.g5836, Scf00055.g5846, Scf00055.g5851, Scf00055.g5863, Scf00056.g5895, Scf00056.g5902, Scf00056.g5915, Scf00056.g5916, Scf00056.g5918, Scf00056.g5919, Scf00056.g5921, Scf00056.g5931,
Scf00056.g5932, Scf00056.g5933, Scf00056.g5936, Scf00056.g5944, Scf00056.g5945, Scf00057.g5947, Scf00057.g5952, Scf00057.g5954, Scf00057.g5963, Scf00057.g5965, Scf00057.g5968, Scf00057.g5969, Scf00058.g6007, Scf00058.g6030, Scf00058.g6043, Scf00058.g6048, Scf00058.g6055, Scf00058.g6064, Scf00059.g6073, Scf00059.g6082, Scf00059.g6093, Scf00059.g6114, Scf00059.g6142, Scf00060.g6163, Scf00060.g6168,
Scf00060.g6210, Scf00061.g6228, Scf00061.g6229, Scf00061.g6231, Scf00061.g6232, Scf00061.g6236, Scf00061.g6248, Scf00061.g6266, Scf00061.g6275, Scf00061.g6280, Scf00062.g6287, Scf00062.g6301, Scf00062.g6311, Scf00062.g6313, Scf00062.g6323, Scf00062.g6325, Scf00063.g6365, Scf00063.g6366, Scf00063.g6367, Scf00063.g6380, Scf00063.g6381, Scf00063.g6387, Scf00063.g6388, Scf00063.g6395, Scf00063.g6397,
Scf00063.g6411, Scf00063.g6418, Scf00063.g6422, Scf00064.g6442, Scf00064.g6445, Scf00064.g6452, Scf00064.g6464, Scf00064.g6480, Scf00065.g6509, Scf00065.g6521, Scf00065.g6527, Scf00066.g6530, Scf00066.g6553, Scf00066.g6554, Scf00066.g6558, Scf00066.g6559, Scf00066.g6560, Scf00066.g6564, Scf00066.g6585, Scf00067.g6602, Scf00067.g6606, Scf00067.g6616, Scf00067.g6621, Scf00067.g6641, Scf00067.g6642,
Scf00068.g6654, Scf00068.g6665, Scf00068.g6668, Scf00068.g6679, Scf00068.g6684, Scf00068.g6697, Scf00068.g6702, Scf00068.g6711, Scf00069.g6727, Scf00069.g6731, Scf00069.g6732, Scf00069.g6737, Scf00069.g6757, Scf00069.g6761, Scf00069.g6773, Scf00072.g6871, Scf00072.g6881, Scf00072.g6889, Scf00072.g6890, Scf00072.g6895, Scf00072.g6896, Scf00073.g6939, Scf00073.g6949, Scf00074.g6972, Scf00074.g6973,
Scf00074.g6976, Scf00074.g6999, Scf00074.g7007, Scf00074.g7012, Scf00075.g7056, Scf00075.g7058, Scf00075.g7059, Scf00075.g7067, Scf00076.g7102, Scf00076.g7112, Scf00076.g7121, Scf00076.g7123, Scf00076.g7124, Scf00077.g7143, Scf00077.g7167, Scf00077.g7181, Scf00078.g7207, Scf00078.g7215, Scf00078.g7218, Scf00078.g7223, Scf00078.g7233, Scf00078.g7235, Scf00078.g7238, Scf00078.g7242, Scf00078.g7243,
Scf00078.g7245, Scf00078.g7251, Scf00078.g7255, Scf00078.g7263, Scf00079.g7266, Scf00079.g7267, Scf00079.g7268, Scf00079.g7269, Scf00079.g7286, Scf00079.g7292, Scf00079.g7298, Scf00080.g7328, Scf00080.g7343, Scf00080.g7353, Scf00080.g7355, Scf00080.g7374, Scf00081.g7387, Scf00081.g7389, Scf00081.g7427, Scf00081.g7428, Scf00081.g7437, Scf00081.g7440, Scf00082.g7454, Scf00082.g7465, Scf00082.g7488,
Scf00082.g7497, Scf00082.g7501, Scf00082.g7508, Scf00082.g7509, Scf00083.g7528, Scf00083.g7529, Scf00083.g7554, Scf00084.g7580, Scf00084.g7582, Scf00084.g7586, Scf00084.g7587, Scf00084.g7601, Scf00084.g7604, Scf00084.g7612, Scf00084.g7613, Scf00086.g7670, Scf00086.g7676, Scf00086.g7679, Scf00086.g7685, Scf00086.g7729, Scf00087.g7733, Scf00087.g7747, Scf00087.g7760, Scf00088.g7801, Scf00088.g7803,
Scf00088.g7804, Scf00088.g7811, Scf00088.g7826, Scf00089.g7850, Scf00089.g7878, Scf00089.g7882, Scf00089.g7887, Scf00089.g7888, Scf00090.g7894, Scf00090.g7896, Scf00090.g7898, Scf00090.g7910, Scf00090.g7935, Scf00090.g7941, Scf00090.g7957, Scf00091.g7982, Scf00091.g7986, Scf00091.g7990, Scf00092.g8000, Scf00092.g8008, Scf00092.g8028, Scf00092.g8032, Scf00092.g8035, Scf00092.g8049, Scf00092.g8053,
Scf00093.g8057, Scf00093.g8058, Scf00093.g8093, Scf00093.g8102, Scf00093.g8105, Scf00093.g8106, Scf00093.g8107, Scf00093.g8108, Scf00093.g8113, Scf00093.g8114, Scf00094.g8122, Scf00094.g8140, Scf00094.g8165, Scf00094.g8174, Scf00095.g8205, Scf00095.g8212, Scf00095.g8214, Scf00095.g8225, Scf00096.g8234, Scf00096.g8239, Scf00096.g8240, Scf00096.g8245, Scf00096.g8249, Scf00096.g8255, Scf00096.g8276,
Scf00096.g8277, Scf00096.g8278, Scf00096.g8280, Scf00097.g8295, Scf00097.g8298, Scf00097.g8306, Scf00097.g8316, Scf00097.g8322, Scf00097.g8327, Scf00098.g8340, Scf00098.g8346, Scf00098.g8357, Scf00098.g8358, Scf00098.g8363, Scf00098.g8385, Scf00098.g8393, Scf00099.g8399, Scf00099.g8401, Scf00100.g8429, Scf00100.g8430, Scf00100.g8432, Scf00100.g8442, Scf00100.g8450, Scf00100.g8458, Scf00101.g8482,
Scf00101.g8486, Scf00101.g8488, Scf00101.g8497, Scf00101.g8517, Scf00101.g8537, Scf00101.g8538, Scf00101.g8541, Scf00101.g8545, Scf00102.g8555, Scf00102.g8556, Scf00102.g8558, Scf00102.g8577, Scf00102.g8589, Scf00102.g8594, Scf00103.g8611, Scf00103.g8612, Scf00103.g8635, Scf00104.g8650, Scf00104.g8655, Scf00105.g8697, Scf00105.g8710, Scf00105.g8725, Scf00105.g8741, Scf00105.g8743, Scf00106.g8785,
Scf00107.g8792, Scf00107.g8800, Scf00107.g8804, Scf00107.g8806, Scf00107.g8807, Scf00107.g8813, Scf00107.g8814, Scf00107.g8817, Scf00107.g8819, Scf00107.g8830, Scf00108.g8846, Scf00108.g8849, Scf00108.g8850, Scf00108.g8859, Scf00108.g8866, Scf00108.g8877, Scf00109.g8893, Scf00109.g8894, Scf00109.g8897, Scf00109.g8899, Scf00109.g8911, Scf00110.g8931, Scf00110.g8938, Scf00110.g8941, Scf00110.g8956,
Scf00110.g8957, Scf00110.g8962, Scf00111.g8991, Scf00111.g9003, Scf00111.g9022, Scf00111.g9029, Scf00112.g9032, Scf00112.g9042, Scf00112.g9043, Scf00112.g9086, Scf00113.g9090, Scf00113.g9104, Scf00113.g9106, Scf00113.g9127, Scf00113.g9129, Scf00113.g9130, Scf00114.g9145, Scf00115.g9195, Scf00115.g9216, Scf00116.g9228, Scf00116.g9261, Scf00116.g9267, Scf00116.g9276, Scf00117.g9280, Scf00117.g9295,
Scf00117.g9298, Scf00117.g9307, Scf00117.g9323, Scf00117.g9324, Scf00117.g9326, Scf00118.g9333, Scf00118.g9343, Scf00118.g9360, Scf00118.g9368, Scf00118.g9369, Scf00118.g9379, Scf00118.g9383, Scf00119.g9394, Scf00119.g9396, Scf00120.g9443, Scf00120.g9444, Scf00120.g9449, Scf00120.g9455, Scf00120.g9464, Scf00120.g9465, Scf00121.g9472, Scf00121.g9473, Scf00121.g9482, Scf00121.g9495, Scf00121.g9503,
Scf00122.g9537, Scf00122.g9557, Scf00123.g9603, Scf00123.g9605, Scf00123.g9606, Scf00123.g9607, Scf00123.g9609, Scf00124.g9618, Scf00124.g9619, Scf00124.g9634, Scf00124.g9638, Scf00124.g9642, Scf00124.g9653, Scf00124.g9657, Scf00124.g9658, Scf00125.g9664, Scf00125.g9679, Scf00125.g9689, Scf00125.g9692, Scf00125.g9693, Scf00126.g9714, Scf00126.g9717, Scf00126.g9723, Scf00126.g9728, Scf00126.g9743,
Scf00127.g9754, Scf00127.g9775, Scf00127.g9798, Scf00128.g9815, Scf00129.g9836, Scf00129.g9843, Scf00129.g9844, Scf00129.g9847, Scf00130.g9888, Scf00130.g9900, Scf00130.g9903, Scf00130.g9906, Scf00130.g9909, Scf00130.g9913, Scf00130.g9917, Scf00131.g9940, Scf00131.g9953, Scf00131.g9954, Scf00132.g9970, Scf00133.g10005, Scf00133.g10006, Scf00133.g10012, Scf00133.g10029, Scf00133.g10030, Scf00133.g10031,
Scf00133.g10040, Scf00133.g10050, Scf00133.g10053, Scf00134.g10065, Scf00134.g10069, Scf00134.g10078, Scf00135.g10118, Scf00135.g10119, Scf00137.g10154, Scf00137.g10156, Scf00138.g10210, Scf00139.g10233, Scf00139.g10240, Scf00140.g10273, Scf00140.g10277, Scf00140.g10288, Scf00140.g10289, Scf00140.g10293, Scf00140.g10298, Scf00141.g10317, Scf00141.g10323, Scf00142.g10335, Scf00142.g10349, Scf00142.g10350, Scf00143.g10384,
Scf00144.g10397, Scf00144.g10404, Scf00145.g10439, Scf00146.g10464, Scf00147.g10501, Scf00147.g10506, Scf00147.g10520, Scf00147.g10529, Scf00147.g10530, Scf00147.g10534, Scf00148.g10539, Scf00148.g10544, Scf00148.g10548, Scf00148.g10549, Scf00148.g10554, Scf00148.g10564, Scf00148.g10565, Scf00148.g10582, Scf00149.g10596, Scf00149.g10598, Scf00149.g10600, Scf00149.g10602, Scf00149.g10608, Scf00149.g10613, Scf00149.g10618,
Scf00150.g10642, Scf00150.g10656, Scf00151.g10671, Scf00151.g10674, Scf00151.g10682, Scf00151.g10684, Scf00151.g10685, Scf00151.g10691, Scf00153.g10735, Scf00153.g10742, Scf00153.g10751, Scf00153.g10767, Scf00154.g10782, Scf00155.g10820, Scf00155.g10837, Scf00155.g10841, Scf00156.g10847, Scf00156.g10848, Scf00156.g10862, Scf00156.g10868, Scf00156.g10869, Scf00156.g10876, Scf00156.g10886, Scf00156.g10887, Scf00157.g10930,
Scf00157.g10932, Scf00158.g10942, Scf00158.g10968, Scf00159.g10974, Scf00159.g10975, Scf00159.g10976, Scf00159.g10985, Scf00159.g10991, Scf00159.g11004, Scf00160.g11013, Scf00160.g11023, Scf00160.g11025, Scf00160.g11029, Scf00160.g11030, Scf00160.g11033, Scf00160.g11053, Scf00161.g11080, Scf00161.g11083, Scf00161.g11084, Scf00161.g11088, Scf00162.g11111, Scf00162.g11130, Scf00162.g11134, Scf00163.g11153, Scf00163.g11157,
Scf00163.g11171, Scf00163.g11173, Scf00164.g11191, Scf00164.g11197, Scf00164.g11201, Scf00164.g11208, Scf00164.g11209, Scf00164.g11213, Scf00164.g11216, Scf00164.g11221, Scf00166.g11249, Scf00166.g11260, Scf00167.g11280, Scf00167.g11306, Scf00167.g11310, Scf00168.g11317, Scf00168.g11318, Scf00168.g11343, Scf00168.g11344, Scf00168.g11346, Scf00169.g11358, Scf00169.g11364, Scf00169.g11381, Scf00169.g11388, Scf00169.g11393,
Scf00170.g11414, Scf00171.g11438, Scf00172.g11467, Scf00173.g11489, Scf00173.g11493, Scf00173.g11510, Scf00175.g11541, Scf00175.g11554, Scf00175.g11555, Scf00177.g11568, Scf00177.g11570, Scf00177.g11573, Scf00177.g11596, Scf00178.g11609, Scf00178.g11617, Scf00178.g11618, Scf00178.g11626, Scf00178.g11630, Scf00178.g11633, Scf00178.g11634, Scf00179.g11647, Scf00180.g11679, Scf00180.g11682, Scf00180.g11690, Scf00180.g11693
